Gut microbiome atlas model msp_0402: Streptomycin biosynthesis
Organism: unclassified Lachnoclostridium (metagenomic species pangenome msp_0402)
6 reactions.
The model file names no subsystems; reactions are grouped by the subsystem or pathway that their identifiers have in BiGG, VMH, KEGG or MetaCyc, so a group may be only a fragment of its pathway.

1. ATP:D-glucose 6-phosphotransferase, EC 2.7.1.1, 2.7.1.2
   ATP + D-Glucose => ADP + D-glucose-6-phosphate  (cytosol)

2. 1D-myo-Inositol 3-phosphate phosphahydrolase, EC 3.1.3.25
   H2O + Inositol 3-phosphate => Phosphate + H+ + L-Inositol  (cytosol)

3. dTTP:alpha-D-glucose-1-phosphate thymidylyltransferase, EC 2.7.7.24, 2.7.7.33
   Glucose-1-phosphate + TTP <=> PPi + dTDPglucose  (cytosol)

4. dTDPglucose 4,6-hydro-lyase, EC 4.2.1.46
   dTDPglucose => H2O + dTDP-4-oxo-6-deoxy-D-glucose  (cytosol)

5. dTDP-4-dehydro-6-deoxy-D-glucose 3,5-epimerase, EC 5.1.3.13
   dTDP-4-oxo-6-deoxy-D-glucose <=> dTDP-4-oxo-L-rhamnose  (cytosol)

6. dTDP-6-deoxy-L-mannose:NADP+ 4-oxidoreductase, EC 1.1.1.133
   NADPH + H+ + dTDP-4-oxo-L-rhamnose => NADP + dTDP-rhamnose  (cytosol)